Bacillaene biosynthesis in Marininema halotolerans

Class: Antibiotic biosynthesis. Proteins placed by automatic annotation (unreviewed entries).

Other members. Genes: SAMN05444972_10265 (A0A1I6PQD4), SAMN05444972_10266 (A0A1I6PQE2), SAMN05444972_10267 (A0A1I6PQG1), SAMN05444972_10268 (A0A1I6PQZ7)
